CMP-3-deoxy-D-manno-octulosonate biosynthesis

Organism: Aquilegia coerulea
Source: AcoeruleaCyc enzyme list, placed on PMN pathways by enzyme name (computationally predicted pathway/genome database)

Identifier: PWY-1269
Synonyms: CMP-Kdo biosynthesis I
Pathway class: CMP-3-deoxy-D-manno-octulosonate Biosynthesis
Linked pathways: CMP-3-deoxy-β-D-manno-octulosonate -> Kdo transfer to lipid IVA I
Evidence in the reference record: experimental

Summary (from the reference record of this pathway):
This pathway is almost identical to CMP-KDO biosynthesis II (from D-arabinose 5-phosphate), were it not for the first step (D-arabinose 5-phosphate ← D-ribulose 5-phosphate) which has not been shown to exist in plants yet. The existence of a potential arabinose 5-phosphate isomerase has however been postulated, and a gene sharing sequence homology with the E. coli gene (kdsD) encoding this enzyme has been brought forward [PMID 15070398].

Reactions in order:
1. D-ribulose 5-phosphate => aldehydo-D-arabinose 5-phosphate (EC 5.3.1.13; DARAB5PISOM-RXN)
   enzyme: D-arabinose 5-phosphate isomerase, encoded by Aqcoe2G375300, Aqcoe5G024400, Aqcoe4G286900
2. aldehydo-D-arabinose 5-phosphate <=> D-arabinofuranose 5-phosphate (RXN-16804; spontaneous)
3. D-arabinofuranose 5-phosphate + H2O + phosphoenolpyruvate => 3-deoxy-D-manno-octulosonate 8-phosphate + phosphate (EC 2.5.1.55; KDO-8PSYNTH-RXN)
   enzyme: 3-deoxy-D-manno-octulosonate 8-phosphate synthase, encoded by Aqcoe7G371300
4. 3-deoxy-D-manno-octulosonate 8-phosphate + H2O => 3-deoxy-α-D-manno-2-octulosonate + phosphate (EC 3.1.3.45; KDO-8PPHOSPHAT-RXN)
   no enzyme is linked to this step in the database
5. 3-deoxy-α-D-manno-2-octulosonate + CTP => CMP-3-deoxy-β-D-manno-octulosonate + diphosphate (EC 2.7.7.38; CPM-KDOSYNTH-RXN)
   enzyme: 3-deoxy-manno-octulosonate cytidylyltransferase, encoded by Aqcoe1G267000

Genes (5): Aqcoe2G375300, Aqcoe5G024400, Aqcoe4G286900, Aqcoe7G371300, Aqcoe1G267000
